# Photosynthesis > photophosphorylation > chlororespiration > NADH dehydrogenase-like (NDH) complex > assembly and maintenance > assembly factor (CRR6)

Organism: Cucumis sativus L.
Source: MapMan bin assignment (PLAZA 5.0)

Genes assigned to this bin (1):
- CsaV3_1G028410

Identifier: 1.1.8.1.6.5
Parent bin: Photosynthesis > photophosphorylation > chlororespiration > NADH dehydrogenase-like (NDH) complex > assembly and maintenance
